Iron-sulfur cluster biosynthesis in Pseudobacteroides cellulosolvens ATCC 35603 = DSM 2933

Class: Cofactor biosynthesis. Proteins placed by automatic annotation (unreviewed entries).

Member: cysteine desulfurase (EC 2.8.1.7). Genes: iscS (Bccel_1514, A0A0L6JLK6)
  (sulfur carrier)-H + L-cysteine = (sulfur carrier)-SH + L-alanine [RHEA:43892]
